One subsystem of Path2Models BMID000000142025, a genome-scale metabolic model of Collimonas fungivorans (strain Ter331): 31 reactions and 57 genes.
The model assigns no subsystems; reactions are grouped by the KEGG pathway of their KEGG reaction, so a group may be only a fragment of its pathway. Arrows are two-way because the pipeline did not curate directions.

reaction | equation | compartment | EC | gene rule | PMID
D-fructose-1,6-bisphosphate D-glyceraldehyde-3-phosphate-lyase (glycerone-phosphate-forming) | D-fructofuranose 1,6-bisphosphate(4-) ⇌ D-glyceraldehyde 3-phosphate + glycerone phosphate | intracellular | 4.1.2.13 | CFU_2568 or CFU_3786 or MetaCyc_GJNH_3477_MONOMER or MetaCyc_GJNH_2585_MONOMER or MetaCyc_GJNH_3822_MONOMER | -
2-dehydro-3-deoxy-D-gluconate-6-phosphate D-glyceraldehyde-3-phosphate-lyase | pyruvate + D-glyceraldehyde 3-phosphate ⇌ 2-dehydro-3-deoxy-6-phosphonato-D-gluconate(3-) | intracellular | 4.1.2.-, 4.1.2.14 | CFU_1455 or MetaCyc_GJNH_1462_MONOMER | -
ATP:2-dehydro-3-deoxy-D-gluconate 6-phosphotransferase | H(+) + 2-dehydro-3-deoxy-6-phosphonato-D-gluconate(3-) + ADP ⇌ ATP + 2-dehydro-3-deoxy-D-gluconate | intracellular | 2.7.1.45 | CFU_1272 or MetaCyc_GJNH_1279_MONOMER | -
6-Phospho-D-gluconate hydro-lyase(2-dehydro-3-deoxy-6-phospho-D-gluconate-forming) | H2O + 2-dehydro-3-deoxy-6-phosphonato-D-gluconate(3-) ⇌ 6-phosphonatooxy-D-gluconate | intracellular | 4.2.1.12 | CFU_1454 or MetaCyc_GJNH_1461_MONOMER | -
6-phospho-D-gluconate:NADP+ 2-oxidoreductase (decarboxylating) | CO(2) + D-ribulose 5-phosphate(2-) + NADPH ⇌ 6-phosphonatooxy-D-gluconate + NADP(+) | intracellular | 1.1.1.-, 1.1.1.44 | CFU_1722 or MetaCyc_GJNH_1732_MONOMER | -
6-Phospho-D-glucono-1,5-lactone lactonohydrolase | H2O + 6-O-phosphono-D-glucono-1,5-lactone ⇌ H(+) + 6-phosphonatooxy-D-gluconate | intracellular | 3.1.1.31 | CFU_0238 or MetaCyc_GJNH_1452_MONOMER | -
ATP:D-Gluconate 6-phosphotransferase | H(+) + 6-phosphonatooxy-D-gluconate + ADP ⇌ ATP + D-gluconate | intracellular | 2.7.1.12 | CFU_4422 or MetaCyc_GJNH_4465_MONOMER | -
D-Glucono-1,5-lactone lactonohydrolase | H2O + D-glucono-1,5-lactone ⇌ H(+) + D-gluconate | intracellular | 3.1.1.17 | MetaCyc_GJNH_1319_MONOMER or MetaCyc_GJNH_4040_MONOMER | -
D-gluconate:NADP+ 2-oxidoreductase | H(+) + 2-dehydro-D-gluconate + NADPH ⇌ D-gluconate + NADP(+) | intracellular | 1.1.1.215 | MetaCyc_GJNH_2371_MONOMER or MetaCyc_GJNH_3077_MONOMER | -
D-glucose-6-phosphate:NADP+ 1-oxidoreductase | H(+) + 6-O-phosphono-D-glucono-1,5-lactone + NADPH ⇌ NADP(+) + beta-D-glucose 6-phosphate(2-) | intracellular | 1.1.1.49 | CFU_1445 or CFU_1452 or MetaCyc_GJNH_1452_MONOMER or MetaCyc_GJNH_1459_MONOMER | -
alpha-D-Glucose 6-phosphate ketol-isomerase | alpha-D-glucose 6-phosphate(2-) ⇌ beta-D-glucose 6-phosphate(2-) | intracellular | 5.1.3.15, 5.3.1.9 | CFU_1453 or CFU_4110 | -
6-phospho-D-gluconate:NADP+ 2-oxidoreductase | H(+) + 6-phospho-2-dehydro-D-gluconate(3-) + NADPH ⇌ 6-phosphonatooxy-D-gluconate + NADP(+) | intracellular | 1.1.1.43 | MetaCyc_GJNH_3077_MONOMER | -
beta-D-Glucose:NADP+ 1-oxoreductase | H(+) + D-glucono-1,5-lactone + NADPH ⇌ beta-D-glucose + NADP(+) | intracellular | 1.1.1.119, 1.1.1.47 | MetaCyc_GJNH_1740_MONOMER or MetaCyc_GJNH_4313_MONOMER | -
2-deoxy-D-ribose-5-phosphate acetaldehyde-lyase (D-glyceraldehyde-3-phosphate-forming) | D-glyceraldehyde 3-phosphate + acetaldehyde ⇌ 2-deoxy-D-ribofuranose 5-phosphate(2-) | intracellular | 4.1.2.4 | CFU_2196 or MetaCyc_GJNH_2206_MONOMER | -
R02750 | H(+) + 2-deoxy-D-ribofuranose 5-phosphate(2-) + ADP ⇌ ATP + Deoxyribose | intracellular | 2.7.1.15 | CFU_2192 or CFU_4098 or CFU_4324 | -
2-deoxy-D-ribose 1-phosphate 1,5-phosphomutase | 2-deoxy-alpha-D-ribose 1-phosphate(2-) ⇌ 2-deoxy-D-ribofuranose 5-phosphate(2-) | intracellular | 5.4.2.7 | - | -
Sedoheptulose-7-phosphate:D-glyceraldehyde-3-phosphate glycolaldehyde transferase | sedoheptulose 7-phosphate(2-) + D-glyceraldehyde 3-phosphate ⇌ D-xylulose 5-phosphate(2-) + D-ribose 5-phosphate | intracellular | 2.2.1.1 | CFU_1725 or CFU_3256 or MetaCyc_GJNH_1735_MONOMER or MetaCyc_GJNH_3278_MONOMER | -
ATP:D-ribose-5-phosphate diphosphotransferase | H(+) + AMP + 5-phosphoribosyl diphosphate ⇌ ATP + D-ribose 5-phosphate | intracellular | 2.7.6.1 | CFU_0611 or MetaCyc_GJNH_612_MONOMER | -
ATP:D-ribose 5-phosphotransferase | H(+) + ADP + D-ribose 5-phosphate ⇌ ATP + beta-D-ribose | intracellular | 2.7.1.15 | CFU_2192 or CFU_4098 or CFU_4324 | -
D-ribose-5-phosphate aldose-ketose-isomerase | D-ribulose 5-phosphate(2-) ⇌ D-ribose 5-phosphate | intracellular | 5.3.1.20, 5.3.1.6 | CFU_1299 or MetaCyc_GJNH_1306_MONOMER | -
D-Ribose 1,5-phosphomutase | alpha-D-ribose 1-phosphate(2-) ⇌ D-ribose 5-phosphate | intracellular | 5.4.2.2, 5.4.2.7 | CFU_0814 or CFU_1723 or CFU_2724 | -
D-Ribulose-5-phosphate 3-epimerase | D-xylulose 5-phosphate(2-) ⇌ D-ribulose 5-phosphate(2-) | intracellular | 5.1.3.1 | CFU_0704 or MetaCyc_GJNH_705_MONOMER | -
D-Fructose 6-phosphate:D-glyceraldehyde-3-phosphate glycolaldehyde transferase | D-xylulose 5-phosphate(2-) + D-erythrose 4-phosphate(2-) ⇌ D-glyceraldehyde 3-phosphate + beta-D-fructofuranose 6-phosphate(2-) | intracellular | 2.2.1.1 | CFU_1725 or CFU_3256 or MetaCyc_GJNH_1735_MONOMER or MetaCyc_GJNH_3278_MONOMER | -
sedoheptulose-7-phosphate:D-glyceraldehyde-3-phosphate glyceronetransferase | D-erythrose 4-phosphate(2-) + beta-D-fructofuranose 6-phosphate(2-) ⇌ sedoheptulose 7-phosphate(2-) + D-glyceraldehyde 3-phosphate | intracellular | 2.2.1.2 | CFU_1438 or CFU_2948 or MetaCyc_GJNH_1445_MONOMER or MetaCyc_GJNH_2969_MONOMER | -
ATP:D-fructose-6-phosphate 1-phosphotransferase | H(+) + D-fructofuranose 1,6-bisphosphate(4-) + ADP ⇌ ATP + beta-D-fructofuranose 6-phosphate(2-) | intracellular | 2.7.1.11 | CFU_2567 or CFU_1061 or MetaCyc_GJNH_2584_MONOMER | -
D-Fructose-1,6-bisphosphate 1-phosphohydrolase | H2O + D-fructofuranose 1,6-bisphosphate(4-) ⇌ beta-D-fructofuranose 6-phosphate(2-) + phosphate | intracellular | 3.1.3.11 | CFU_1061 or CFU_2567 or MetaCyc_GJNH_1067_MONOMER | -
alpha-D-Glucose 6-phosphate ketol-isomerase | beta-D-fructofuranose 6-phosphate(2-) ⇌ alpha-D-glucose 6-phosphate(2-) | intracellular | 5.3.1.9 | CFU_1453 or MetaCyc_GJNH_600_MONOMER or MetaCyc_GJNH_1460_MONOMER | -
ADP:D-fructose-6-phosphate 1-phosphotransferase | H(+) + AMP + D-fructofuranose 1,6-bisphosphate(4-) ⇌ ADP + beta-D-fructofuranose 6-phosphate(2-) | intracellular | 2.7.1.146 | CFU_1061 or CFU_2567 | -
ATP:2-dehydro-D-gluconate 6-phosphate | H(+) + 6-phospho-2-dehydro-D-gluconate(3-) + ADP ⇌ ATP + 2-dehydro-D-gluconate | intracellular | 2.7.1.13 | MetaCyc_GJNH_1279_MONOMER | -
D-glucose:acceptor 1-oxidoreductase | AH2 + D-glucono-1,5-lactone ⇌ D-glucopyranose + an oxidized electron acceptor | intracellular | 1.1.99.10, 1.1.99.35 | MetaCyc_GJNH_1740_MONOMER or MetaCyc_GJNH_4313_MONOMER | -
ATP:(R)-glycerate 2-phosphotransferase | H(+) + 2-phospho-D-glycerate + ADP ⇌ D-glycerate + ATP | intracellular | 2.7.1.165, 2.7.1.31 | MetaCyc_GJNH_3491_MONOMER | -

Genes: CFU_2568, CFU_3786, MetaCyc_GJNH_3477_MONOMER, MetaCyc_GJNH_2585_MONOMER, MetaCyc_GJNH_3822_MONOMER, CFU_2567, CFU_1061, MetaCyc_GJNH_2584_MONOMER, MetaCyc_GJNH_1067_MONOMER, CFU_1453, MetaCyc_GJNH_600_MONOMER, MetaCyc_GJNH_1460_MONOMER, CFU_4110, CFU_1455, MetaCyc_GJNH_1462_MONOMER, CFU_2192, CFU_4098, CFU_4324, CFU_2196, MetaCyc_GJNH_2206_MONOMER, CFU_0611, MetaCyc_GJNH_612_MONOMER, CFU_1725, CFU_3256, MetaCyc_GJNH_1735_MONOMER, MetaCyc_GJNH_3278_MONOMER, CFU_1299, MetaCyc_GJNH_1306_MONOMER, CFU_0704, MetaCyc_GJNH_705_MONOMER, CFU_1722, MetaCyc_GJNH_1732_MONOMER, CFU_0238, MetaCyc_GJNH_1452_MONOMER, CFU_1445, CFU_1452, MetaCyc_GJNH_1459_MONOMER, CFU_1272, MetaCyc_GJNH_1279_MONOMER, CFU_1454, MetaCyc_GJNH_1461_MONOMER, CFU_4422, MetaCyc_GJNH_4465_MONOMER, CFU_1438, CFU_2948, MetaCyc_GJNH_1445_MONOMER, MetaCyc_GJNH_2969_MONOMER, CFU_0814, CFU_1723, CFU_2724, MetaCyc_GJNH_3077_MONOMER, MetaCyc_GJNH_1740_MONOMER, MetaCyc_GJNH_4313_MONOMER, MetaCyc_GJNH_3491_MONOMER, MetaCyc_GJNH_1319_MONOMER, MetaCyc_GJNH_4040_MONOMER, MetaCyc_GJNH_2371_MONOMER

Subsystem: Pentose phosphate pathway